MapMan bin: Nutrient uptake > nitrogen assimilation > ammonium assimilation > glutamine synthetase activities > plastidial glutamine synthetase (GLN2)
Species: Solanum lycopersicum
Database: MapMan bin assignment (PLAZA 5.0)
Identifier: 25.1.4.1.2
Parent bin: Nutrient uptake > nitrogen assimilation > ammonium assimilation > glutamine synthetase activities

Genes assigned to this bin (1):
- GS2 (glutamine synthetase)
